Urea cycle in Povalibacter uvarum

Class: Nitrogen metabolism. Proteins placed by automatic annotation (unreviewed entries).

Sub-pathway: L-ornithine and urea from L-arginine
Step 1 of 1: arginase (EC 3.5.3.1). Genes: HNQ60_002510 (A0A841HMQ6)
  L-arginine + H2O = urea + L-ornithine [RHEA:20569]
